Caprolactam degradation - Paraburkholderia phenoliruptrix
KEGG pathway bpx00930
Organism: Paraburkholderia phenoliruptrix (Prokaryotes > Bacteria > Betaproteobacteria > Paraburkholderia)
The steps and any description are KEGG's general ones. This genome's genes are matched to them by orthology.
Class: Metabolism > Xenobiotics biodegradation and metabolism

Reactions:
- epsilon-Caprolactone => 6-Hydroxyhexanoic acid. epsilon-Caprolactone + H2O <=> 6-Hydroxyhexanoic acid (R03751, EC 3.1.1.17, 3.1.1.83). Catalysed by gluconolactonase: BUPH_04451, BUPH_01006, BUPH_00923; epsilon-lactone hydrolase: BUPH_08107.
- 5-Carboxy-2-pentenoyl-CoA => (3S)-3-Hydroxyadipyl-CoA. 5-Carboxy-2-pentenoyl-CoA + H2O <=> (3S)-3-Hydroxyadipyl-CoA (R06942, EC 4.2.1.17). Catalysed by enoyl-CoA hydratase: BUPH_06219.
